Organism: Massiliimalia timonensis. Proteins placed by automatic annotation (unreviewed entries).

Sub-pathway: D-glyceraldehyde 3-phosphate and acetaldehyde from 2-deoxy-alpha-D-ribose 1-phosphate
Step 2 of 2: deoxyribose-phosphate aldolase (EC 4.1.2.4). Genes: deoC (H8702_08995, A0A8J6P879), deoC (H8702_04525, A0A8J6PBJ7)
  2-deoxy-D-ribose 5-phosphate = D-glyceraldehyde 3-phosphate + acetaldehyde [RHEA:12821]

Pathway: 2-deoxy-D-ribose 1-phosphate degradation (carbohydrate degradation) in Massiliimalia timonensis.
